L-valine biosynthesis in Pseudoalteromonas porphyrae

Class: Amino-acid biosynthesis. Proteins placed by automatic annotation (unreviewed entries).

Sub-pathway: L-valine from pyruvate
Step 1 of 4: acetolactate synthase (EC 2.2.1.6). Genes: ADS77_12190 (A0A0N0LZ42), ilvH (ADS77_12195, A0A0N0LZM4), ADS77_18700 (A0A0N1EDM7)
  2 pyruvate + H(+) = (2S)-2-acetolactate + CO2 [RHEA:25249]
Step 2 of 4: ketol-acid reductoisomerase (NADP(+)) (EC 1.1.1.86); ketol-acid reductoisomerase [NAD(P)(+)] (EC 1.1.1.383). Genes: ilvC (ADS77_08710, A0A0N1EVG7)
  (2R)-2,3-dihydroxy-3-methylbutanoate + NADP(+) = (2S)-2-acetolactate + NADPH + H(+) [RHEA:22068]
  (2R,3R)-2,3-dihydroxy-3-methylpentanoate + NADP(+) = (S)-2-ethyl-2-hydroxy-3-oxobutanoate + NADPH + H(+) [RHEA:13493]
Step 3 of 4: dihydroxy-acid dehydratase (EC 4.2.1.9). Genes: ilvD (ADS77_18690, A0A0N0LV15)
  (2R)-2,3-dihydroxy-3-methylbutanoate = 3-methyl-2-oxobutanoate + H2O [RHEA:24809]
  (2R,3R)-2,3-dihydroxy-3-methylpentanoate = (S)-3-methyl-2-oxopentanoate + H2O [RHEA:27694]
Step 4 of 4: branched-chain-amino-acid transaminase (EC 2.6.1.42). Genes: ADS77_18335 (A0A0N1MR96)
  L-valine + 2-oxoglutarate = 3-methyl-2-oxobutanoate + L-glutamate [RHEA:24813]
  L-leucine + 2-oxoglutarate = 4-methyl-2-oxopentanoate + L-glutamate [RHEA:18321]
  L-isoleucine + 2-oxoglutarate = (S)-3-methyl-2-oxopentanoate + L-glutamate [RHEA:24801]
